A KEGG organism pathway
Organism: Sulfitobacter indolifex (Prokaryotes > Bacteria > Alphaproteobacteria > Sulfitobacter)
The steps and any description are KEGG's general ones. This genome's genes are matched to them by orthology.

[Reaction sequence 1]
1. Phosphoenolpyruvate + D-Erythrose 4-phosphate => 2-Dehydro-3-deoxy-D-arabino-heptonate 7-phosphate. Phosphoenolpyruvate + D-Erythrose 4-phosphate + H2O <=> 2-Dehydro-3-deoxy-D-arabino-heptonate 7-phosphate + Orthophosphate (R01826, EC 2.5.1.54). Catalysed by 3-deoxy-7-phosphoheptulonate synthase: aroH (DSM14862_01530).
2. 2-Dehydro-3-deoxy-D-arabino-heptonate 7-phosphate => 3-Dehydroquinate. 2-Dehydro-3-deoxy-D-arabino-heptonate 7-phosphate <=> 3-Dehydroquinate + Orthophosphate (R03083, EC 4.2.3.4). Catalysed by 3-dehydroquinate synthase: aroB (DSM14862_01325).
3. 3-Dehydroquinate <=> 3-Dehydroshikimate. 3-Dehydroquinate <=> 3-Dehydroshikimate + H2O (R03084, EC 4.2.1.10). Catalysed by 3-dehydroquinate dehydratase II: yqhS (DSM14862_01518).
4. 3-Dehydroshikimate <=> Shikimate. Shikimate + NADP+ <=> 3-Dehydroshikimate + NADPH + H+ (R02413, EC 1.1.1.25). Catalysed by shikimate dehydrogenase: aroE (DSM14862_00081).
5. Shikimate => Shikimate 3-phosphate. ATP + Shikimate <=> ADP + Shikimate 3-phosphate (R02412, EC 2.7.1.71). Catalysed by shikimate kinase: aroK (DSM14862_01324).
6. Shikimate 3-phosphate <=> 5-O-(1-Carboxyvinyl)-3-phosphoshikimate. Phosphoenolpyruvate + Shikimate 3-phosphate <=> Orthophosphate + 5-O-(1-Carboxyvinyl)-3-phosphoshikimate (R03460, EC 2.5.1.19). Catalysed by 3-phosphoshikimate 1-carboxyvinyltransferase: aroA (DSM14862_02323).
7. 5-O-(1-Carboxyvinyl)-3-phosphoshikimate => Chorismate. 5-O-(1-Carboxyvinyl)-3-phosphoshikimate <=> Chorismate + Orthophosphate (R01714, EC 4.2.3.5). Catalysed by chorismate synthase: aroC (DSM14862_00195).

[Reaction sequence 2]
1. Chorismate => Anthranilate. Chorismate + Ammonia <=> Anthranilate + Pyruvate + H2O (R00985, EC 4.1.3.27). Catalysed by anthranilate synthase component I: trpE (DSM14862_01731); anthranilate synthase component II: trpG (DSM14862_01734). Alternatively: Chorismate + L-Glutamine <=> Anthranilate + Pyruvate + L-Glutamate (R00986, EC 4.1.3.27). Catalysed by anthranilate synthase component I: trpE; anthranilate synthase component II: trpG.
2. Anthranilate <=> N-(5-Phospho-D-ribosyl)anthranilate. N-(5-Phospho-D-ribosyl)anthranilate + Diphosphate <=> Anthranilate + 5-Phospho-alpha-D-ribose 1-diphosphate (R01073, EC 2.4.2.18). Catalysed by anthranilate phosphoribosyltransferase: trpD (DSM14862_01735).
3. N-(5-Phospho-D-ribosyl)anthranilate <=> 1-(2-Carboxyphenylamino)-1-deoxy-D-ribulose 5-phosphate (R03509, EC 5.3.1.24). Catalysed by phosphoribosylanthranilate isomerase: trpF (DSM14862_02317).
4. 1-(2-Carboxyphenylamino)-1-deoxy-D-ribulose 5-phosphate <=> Indoleglycerol phosphate. 1-(2-Carboxyphenylamino)-1-deoxy-D-ribulose 5-phosphate <=> Indoleglycerol phosphate + CO2 + H2O (R03508, EC 4.1.1.48). Catalysed by indole-3-glycerol phosphate synthase: trpC (DSM14862_01737).
5. Indoleglycerol phosphate <=> L-Tryptophan. L-Serine + Indoleglycerol phosphate <=> L-Tryptophan + D-Glyceraldehyde 3-phosphate + H2O (R02722, EC 4.2.1.20). Catalysed by tryptophan synthase alpha chain: trpA (DSM14862_02438); tryptophan synthase beta chain: trpB (DSM14862_02449).

[Reaction sequence 3]
1. Chorismate <=> Prephenate (R01715, EC 5.4.99.5). Catalysed by chorismate mutase: DSM14862_02976.
2. Prephenate => Phenylpyruvate. Prephenate <=> Phenylpyruvate + H2O + CO2 (R01373, EC 4.2.1.51). Catalysed by prephenate dehydratase: pheA (DSM14862_03011).
3. Phenylpyruvate <=> L-Phenylalanine. L-Phenylalanine + 2-Oxoglutarate <=> Phenylpyruvate + L-Glutamate (R00694, EC 2.6.1.1, 2.6.1.9). Catalysed by aspartate aminotransferase: DSM14862_00954, aspB (DSM14862_03574); aspartate aminotransferase: tyrB (DSM14862_00333); histidinol-phosphate aminotransferase: hisC_1 (DSM14862_00653), hisC_2 (DSM14862_02228).

[Further reactions]
  Prephenate <=> 3-(4-Hydroxyphenyl)pyruvate. Prephenate + NAD+ <=> 3-(4-Hydroxyphenyl)pyruvate + CO2 + NADH + H+ (R01728, EC 1.3.1.12). Catalysed by cyclohexadieny/prephenate dehydrogenase: tyrC (DSM14862_00654).
  3-(4-Hydroxyphenyl)pyruvate <=> L-Tyrosine. L-Tyrosine + 2-Oxoglutarate <=> 3-(4-Hydroxyphenyl)pyruvate + L-Glutamate (R00734, EC 2.6.1.1, 2.6.1.9). Catalysed by aspartate aminotransferase: DSM14862_00954, aspB; aspartate aminotransferase: tyrB; histidinol-phosphate aminotransferase: hisC_1, hisC_2.
  L-Arogenate => L-Tyrosine. L-Arogenate + NAD+ <=> L-Tyrosine + CO2 + NADH + H+ (R00732, EC 1.3.1.43). Catalysed by cyclohexadieny/prephenate dehydrogenase: tyrC.
  L-Arogenate => L-Phenylalanine. L-Arogenate <=> L-Phenylalanine + H2O + CO2 (R00691, EC 4.2.1.51). Catalysed by prephenate dehydratase: pheA.
  Indoleglycerol phosphate <=> Indole. Indoleglycerol phosphate <=> Indole + D-Glyceraldehyde 3-phosphate (R02340, EC 4.2.1.20). Catalysed by tryptophan synthase alpha chain: trpA; tryptophan synthase beta chain: trpB.
  Indole => L-Tryptophan. L-Serine + Indole <=> L-Tryptophan + H2O (R00674, EC 4.2.1.20). Catalysed by tryptophan synthase alpha chain: trpA; tryptophan synthase beta chain: trpB.

The pathway described above: Phenylalanine, tyrosine and tryptophan biosynthesis - Sulfitobacter indolifex
KEGG pathway sinl00400
Class: Metabolism > Amino acid metabolism

[Modules complete in this genome]
  Shikimate pathway, phosphoenolpyruvate + erythrose-4P => chorismate (M00022)
  Tryptophan biosynthesis, chorismate => tryptophan (M00023)
